A KEGG organism pathway
Organism: Kitasatospora sp. MMS16-BH015 (Prokaryotes > Bacteria > Actinomycetota > Kitasatospora)
Derived from the reference map by orthology, which does not show that the pathway is active here.
Only part of this genome's gene assignments is listed here.

Genes:
* CFP65_7175: beta-galactosidase [K01190; EC 3.2.1.23]
* CFP65_7124: glucosylceramidase [K01201; EC 3.2.1.45]
* CFP65_7189: alpha-L-fucosidase [K01206; EC 3.2.1.51]
* CFP65_2681: Beta-N-acetylhexosaminidase [K12373; EC 3.2.1.52]
* CFP65_7454: beta-N-acetylhexosaminidase [K12373; EC 3.2.1.52]
* CFP65_7416: glycosyl hydrolase [K15923; EC 3.2.1.51]

The pathway described above: Other glycan degradation - Kitasatospora sp. MMS16-BH015
KEGG pathway kit00511
Class: Metabolism > Glycan biosynthesis and metabolism
